# Phytohormone action

Organism: Marchantia polymorpha
Source: MapMan bin assignment (PLAZA 5.0)

Phytohormone action > abscisic acid (20):
- Mapoly0002s0111
- Mapoly0008s0194
- Mapoly0013s0153
- Mapoly0015s0066
- Mapoly0020s0054
- Mapoly0025s0085
- Mapoly0027s0101
- Mapoly0028s0084
- Mapoly0030s0080
- Mapoly0030s0140
- Mapoly0046s0052
- Mapoly0055s0057
- Mapoly0094s0006
- Mapoly0134s0007
- Mapoly0145s0004
- Mapoly0149s0036
- Mapoly0153s0008
- Mapoly0313s0001
- Mapoly0508s0001
- MapolyY_A0044

Phytohormone action > signalling peptides (44):
- Mapoly0002s0166
- Mapoly0002s0248
- Mapoly0006s0229
- Mapoly0011s0213
- Mapoly0020s0056
- Mapoly0020s0057
- Mapoly0020s0157
- Mapoly0030s0109
- Mapoly0040s0047
- Mapoly0048s0085
- Mapoly0048s0086
- Mapoly0048s0087
- Mapoly0048s0110
- Mapoly0057s0079
- Mapoly0066s0046
- Mapoly0067s0095
- Mapoly0069s0003
- Mapoly0070s0019
- Mapoly0076s0067
- Mapoly0084s0052
- Mapoly0090s0020
- Mapoly0093s0062
- Mapoly0093s0063
- Mapoly0117s0036
- Mapoly0117s0037
- Mapoly0117s0038
- Mapoly0117s0039
- Mapoly0117s0040
- Mapoly0117s0041
- Mapoly0117s0042
- Mapoly0117s0043
- Mapoly0117s0044
- Mapoly0139s0014
- Mapoly0140s0018
- Mapoly0151s0015
- Mapoly0158s0002
- Mapoly0218s0010
- Mapoly0307s0001
- Mapoly0307s0002
- Mapoly0307s0003
- Mapoly0535s0001
- Mapoly0594s0001
- Mapoly0869s0001
- Mapoly2680s0001

Phytohormone action > auxin (22):
- Mapoly0010s0220
- Mapoly0013s0010
- Mapoly0027s0108
- Mapoly0027s0111
- Mapoly0027s0112
- Mapoly0031s0115
- Mapoly0032s0124
- Mapoly0034s0017
- Mapoly0035s0062
- Mapoly0037s0014
- Mapoly0048s0052
- Mapoly0051s0078
- Mapoly0053s0108
- Mapoly0055s0125
- Mapoly0063s0040
- Mapoly0075s0052
- Mapoly0075s0053
- Mapoly0089s0050
- Mapoly0092s0043
- Mapoly0127s0005
- Mapoly0134s0020
- Mapoly1575s0001

Phytohormone action > brassinosteroid (8):
- Mapoly0009s0106
- Mapoly0018s0002
- Mapoly0019s0096
- Mapoly0040s0140
- Mapoly0068s0069
- Mapoly0072s0031
- Mapoly0170s0018
- MapolyY_B0007

Phytohormone action > cytokinin (9):
Mapoly0030s0142, Mapoly0103s0059, Mapoly0046s0066, Mapoly0022s0150, Mapoly0101s0006, Mapoly0091s0072, Mapoly0075s0036, Mapoly0093s0012, Mapoly0124s0014

Phytohormone action > ethylene (11):
Mapoly0001s0226, Mapoly0001s0284, Mapoly0013s0206, Mapoly0020s0138, Mapoly0028s0036, Mapoly0036s0126, Mapoly0088s0024, Mapoly0094s0054, Mapoly0119s0026, Mapoly0179s0025, Mapoly0209s0001

Phytohormone action > gibberellin (17):
Mapoly0207s0001, Mapoly0014s0183, Mapoly0020s0131, Mapoly0003s0271, Mapoly0015s0008, Mapoly0038s0025, Mapoly0043s0052, Mapoly0046s0122, Mapoly0130s0002, Mapoly0027s0014, Mapoly0130s0003, Mapoly0140s0010, Mapoly0033s0071, Mapoly0058s0044, Mapoly0125s0011, Mapoly0221s0001, Mapoly0064s0023

Phytohormone action > jasmonic acid (8):
- Mapoly0001s0529
- Mapoly0075s0073
- Mapoly0057s0049
- Mapoly0003s0242
- Mapoly0025s0025
- Mapoly0016s0008
- Mapoly0169s0009
- Mapoly0160s0030

Phytohormone action > salicylic acid (2):
- Mapoly0005s0170
- Mapoly0195s0004

Phytohormone action > strigolactone (4):
- Mapoly0006s0101
- Mapoly0075s0089
- Mapoly0113s0006
- Mapoly0152s0026

Identifier: 11
Child terms with annotated genes: Phytohormone action > abscisic acid (20); Phytohormone action > signalling peptides (44); Phytohormone action > auxin (22); Phytohormone action > brassinosteroid (8); Phytohormone action > cytokinin (9); Phytohormone action > ethylene (11); Phytohormone action > gibberellin (17); Phytohormone action > jasmonic acid (8); Phytohormone action > salicylic acid (2); Phytohormone action > strigolactone (4)
